RNA processing > RNA modification > pseudouridylation > tRNA pseudouridine synthase (Pus10)
Helianthus annuus, MapMan bin assignment (PLAZA 5.0)

Identifier: 16.5.3.5
Parent bin: RNA processing > RNA modification > pseudouridylation

Genes assigned to this bin (1):
- HanXRQChr14g0428991
